L-arginine degradation via ADI pathway in Teichococcus deserti

Class: Amino-acid degradation. Proteins placed by automatic annotation (unreviewed entries).

Sub-pathway: carbamoyl phosphate from L-arginine
Step 1 of 2: arginine deiminase (EC 3.5.3.6). Genes: arcA (BKE38_11190, A0A1V2H2R8)
  L-arginine + H2O = L-citrulline + NH4(+) [RHEA:19597]
